Phosphotransferase system (PTS) - Aminirod propionatiphilus
KEGG pathway aprp02060
Organism: Aminirod propionatiphilus (Prokaryotes > Bacteria > Synergistota > Aminirod)
The steps and any description are KEGG's general ones. This genome's genes are matched to them by orthology.
Class: Environmental Information Processing > Membrane transport

Interactions and regulation (reference wiring, genes placed by orthology)
* ptsP activates KIH16_02570 [ptsH] by phosphorylation.
* KIH16_02570 [ptsH] activates KIH16_14080 [crr] and nagE by phosphorylation.
* KIH16_14080 [crr] is linked to D-Glucose 6-phosphate (relation type not given).
* nagE is linked to N-Acetyl-D-glucosamine 6-phosphate (relation type not given).
* KIH16_14080 [crr] is linked to Maltose 6'-phosphate/D-Glucose 6-phosphate (relation type not given).
* KIH16_14080 [crr] is linked to Arbutin 6-phosphate/Salicin 6-phosphate/6-Phospho-beta-D-glucosyl-(1,4)-D-glucose (relation type not given).
* KIH16_14080 [crr] is linked to N-Acetylmuramic acid 6-phosphate (relation type not given).
* KIH16_14080 [crr] is linked to alpha,alpha'-Trehalose 6-phosphate (relation type not given).
* D-Glucose is linked to KIH16_14080 [crr] (relation type not given).
* KIH16_07685 [fruK] is linked to beta-D-Fructose 1,6-bisphosphate (relation type not given).
* N-Acetyl-D-glucosamine is linked to nagE (relation type not given).
* Maltose/D-Glucose is linked to KIH16_14080 [crr] (relation type not given).
* Arbutin/Salicin/Cellobiose is linked to KIH16_14080 [crr] (relation type not given).
* alpha,alpha-Trehalose is linked to KIH16_14080 [crr] (relation type not given).
* N-Acetylmuramate is linked to KIH16_14080 [crr] (relation type not given).

Genes
* ptsP (KIH16_00660): (GenBank) phosphoenolpyruvate--protein phosphotransferase [K08483; EC 2.7.3.9]
* KIH16_02570: HPr family phosphocarrier protein [K02784]
* KIH16_14080: PTS glucose transporter subunit IIA [K02777; EC 2.7.1.-]
* nagE (KIH16_14100): (GenBank) N-acetylglucosamine-specific PTS transporter subunit IIBC [K02804; EC 2.7.1.193]
* KIH16_07685: 1-phosphofructokinase family hexose kinase [K00882; EC 2.7.1.56]
